A KEGG organism pathway
Organism: Moschus berezovskii (Chinese forest musk deer) (Eukaryotes > Animals > Mammals > Artiodactyla)
Derived from the reference map by orthology, which does not show that the pathway is active here.

Interactions and regulation (reference wiring, genes placed by orthology)
- Key: -> activation, -| inhibition, => induced expression, =| repressed expression, --- binding, -+- dissociation, ..> indirect effect, -/- lost interaction, ... state change.
- CD80/CD86 -> CD28
- FASLG -> FAS

Genes
- INS (129548407): insulin [K04526]
- 129549609: glutamate decarboxylase 1-like [K01580; EC 4.1.1.15]
- GAD1 (129538278): glutamate decarboxylase 1 [K01580; EC 4.1.1.15]
- GAD2 (129555292): glutamate decarboxylase 2 [K01580; EC 4.1.1.15]
- PTPRN (129537894): receptor-type tyrosine-protein phosphatase-like N isoform X1 [K07817; EC 3.1.3.48]
- PTPRN2 (129552818): receptor-type tyrosine-protein phosphatase N2 isoform X1 [K07817; EC 3.1.3.48]
- CPE (129542728): carboxypeptidase E [K01294; EC 3.4.17.10]
- HSPD1 (129538691): 60 kDa heat shock protein, mitochondrial [K04077; EC 5.6.1.7]
- ICA1 (129552254): islet cell autoantigen 1 isoform X1 [K19863]
- 129543058: DLA class II histocompatibility antigen, DR-1 beta chain-like [K06752]
- 129543060: HLA class II histocompatibility antigen, DR alpha chain [K06752]
- 129543211: rano class II histocompatibility antigen, A beta chain-like [K06752]
- 129543214: HLA class II histocompatibility antigen, DM alpha chain isoform X1 [K06752]
- 129543215: SLA class II histocompatibility antigen, DQ haplotype D alpha chain-like [K06752]
- 129543218: HLA class II histocompatibility antigen, DQ alpha 2 chain-like isoform X1 [K06752]
- 129543236: HLA class II histocompatibility antigen, DM beta chain isoform X1 [K06752]
- 129543392: SLA class II histocompatibility antigen, DQ haplotype D alpha chain-like [K06752]
- 129543470: HLA class II histocompatibility antigen, DO alpha chain-like [K06752]
- 129543574: SLA class II histocompatibility antigen, DQ haplotype D alpha chain-like [K06752]
- 129543605: boLa class II histocompatibility antigen, DQB*0101 beta chain-like [K06752]
- 129543630: boLa class II histocompatibility antigen, DQB*0101 beta chain [K06752]
- 129543645: DLA class II histocompatibility antigen, DR-1 beta chain-like isoform X1 [K06752]
- 129543651: HLA class II histocompatibility antigen, DO beta chain [K06752]
- 129543663: boLa class II histocompatibility antigen, DQB*0101 beta chain-like [K06752]
- 129557775: boLa class II histocompatibility antigen, DQB*0101 beta chain-like [K06752]
- 129547512: SLA class II histocompatibility antigen, DQ haplotype D alpha chain-like [K06752]
- 129547513: boLa class II histocompatibility antigen, DQB*0101 beta chain-like [K06752]
- 129547514: SLA class II histocompatibility antigen, DQ haplotype D alpha chain-like [K06752]
- CD80 (129560376): T-lymphocyte activation antigen CD80 isoform X1 [K05412]
- CD86 (129534977): T-lymphocyte activation antigen CD86 isoform X1 [K05413]
- CD28 (129537909): T-cell-specific surface glycoprotein CD28 [K06470]
- IL12A (129551055): interleukin-12 subunit alpha [K05406]
- IL12B (129558692): interleukin-12 subunit beta isoform X1 [K05425]
- IL2 (129542297): interleukin-2 [K05429]
- IFNG (129536468): interferon gamma [K04687]
- 129543112: BOLA class I histocompatibility antigen, alpha chain BL3-7-like isoform X1 [K06751]
- 129543113: BOLA class I histocompatibility antigen, alpha chain BL3-7 isoform X1 [K06751]
- 129543114: BOLA class I histocompatibility antigen, alpha chain BL3-7-like isoform X1 [K06751]
- 129543175: BOLA class I histocompatibility antigen, alpha chain BL3-7-like isoform X1 [K06751]
- 129543498: BOLA class I histocompatibility antigen, alpha chain BL3-7-like [K06751]
- 129558890: LOW QUALITY PROTEIN: H-2 class I histocompatibility antigen, Q10 alpha chain-like [K06751]
- FASLG (129551094): tumor necrosis factor ligand superfamily member 6 [K04389]
- FAS (129555563): tumor necrosis factor receptor superfamily member 6 [K04390]
- PRF1 (129555080): perforin-1 [K07818]
- 129550080: mast cell protease 3-like [K01353; EC 3.4.21.79]
- 129550130: mast cell protease 3-like [K01353; EC 3.4.21.79]
- 129550131: mast cell protease 1A-like [K01353; EC 3.4.21.79]
- 129550478: granzyme B-like [K01353; EC 3.4.21.79]
- 129550480: mast cell protease 1A-like [K01353; EC 3.4.21.79]
- LTA (129543582): lymphotoxin-alpha [K05468]
- TNF (129543262): tumor necrosis factor isoform X1 [K03156]
- IL1A (129539790): interleukin-1 alpha [K04383]
- IL1B (129539906): interleukin-1 beta [K04519]

Compounds on the reference map, across all species
Hydrogen peroxide; Nitric oxide; Superoxide

This pathway is Type I diabetes mellitus - Moschus berezovskii (Chinese forest musk deer).
KEGG pathway mbez04940
Class: Human Diseases > Endocrine and metabolic disease

Type I diabetes mellitus is a disease that results from autoimmune destruction of the insulin-producing beta-cells. Certain beta-cell proteins act as autoantigens after being processed by antigen-presenting cell (APC), such as macrophages and dendritic cells, and presented in a complex with MHC-II molecules on the surface of the APC. Then immunogenic signals from APC activate CD4+ T cells, predominantly of the Th1 subset. Antigen-activated Th1 cells produce IL-2 and IFNgamma. They activate macrophages and cytotoxic CD8+ T cells, and these effector cells may kill islet beta-cells by one or both of two types of mechanisms: (1) direct interactions of antigen-specific cytotoxic T cells with a beta-cell autoantigen-MHC-I complex on the beta-cell, and (2) non-specific inflammatory mediators, such as free radicals/oxidants and cytokines (IL-1, TNFalpha, TNFbeta, IFNgamma). Type I diabetes is a polygenic disease. One of the principle determining genetic factors in diabetes incidence is the inheritance of mutant MHC-II alleles. Another plausible candidate gene is the insulin gene.

Related pathways
- Apoptosis; T cell receptor signaling pathway
